# Protein degradation > peptide tagging > Related-to-Ubiquitin (RUB/NEDD8)-anchor modification (neddylation) > RUB activating E1 complex > small component (AXR1/AXL)

Organism: Arabidopsis thaliana
Source: MapMan bin assignment (Mercator4 X4, Ensembl Plants 39)

Genes assigned to this bin (2):
- AXL (AXR1-like protein)
- AXR1 (NAD(P)-binding Rossmann-fold superfamily protein)

Identifier: 19.4.3.3.2
Parent bin: Protein degradation > peptide tagging > Related-to-Ubiquitin (RUB/NEDD8)-anchor modification (neddylation) > RUB activating E1 complex
